EMBL GEMs Legionella anisa FDAARGOS 200: Glutamate metabolism
Organism: Legionella anisa FDAARGOS 200
6 reactions and 9 genes.
The model file names no subsystems; reactions are grouped by the subsystem or pathway that their identifiers have in BiGG, VMH, KEGG or MetaCyc, so a group may be only a fragment of its pathway.

reaction | equation | compartment | EC | gene rule | PMID
GLUNpp: Glutaminase | L-Glutamine + H2O -> L-Glutamate + Ammonium | periplasm | 6.3.5.5 | ansA | -
GLNS: Glutamine synthetase | ATP + L-Glutamate + Ammonium -> ADP + L-Glutamine + H+ + Phosphate | cytosol | 6.3.1.2 | glnA or DLD14_RS09165 | -
GLUN: Glutaminase | L-Glutamine + H2O -> L-Glutamate + Ammonium | cytosol | 6.3.5.5 | pabB or glsA or WP_058388755.1 | -
GLUDC: Glutamate Decarboxylase | L-Glutamate + H+ -> 4-Aminobutanoate + CO2 | cytosol | 4.1.1.15 | speA | -
GLUDxi: Glutamate dehydrogenase  NAD | L-Glutamate + H2O + NAD+ -> 2-Oxoglutarate + H+ + NADH + Ammonium | cytosol | 1.4.1.4 | DLD14_RS10330 | -
GLUDy: Glutamate dehydrogenase (NADP) | L-Glutamate + H2O + NADP+ <-> 2-Oxoglutarate + H+ + NADPH + Ammonium | cytosol | 1.4.1.4 | WP_019232899.1 | -

Genes: glnA, DLD14_RS09165, speA, DLD14_RS10330, WP_019232899.1, pabB, glsA, WP_058388755.1, ansA